UDP-N-acetyl-alpha-D-glucosamine biosynthesis in Actinophytocola xanthii

Class: Nucleotide-sugar biosynthesis. Proteins placed by automatic annotation (unreviewed entries).

Sub-pathway: UDP-N-acetyl-alpha-D-glucosamine from N-acetyl-alpha-D-glucosamine 1-phosphate
Step 1 of 1: UDP-N-acetylglucosamine diphosphorylase (EC 2.7.7.23); glucosamine-1-phosphate N-acetyltransferase (EC 2.3.1.157). Genes: glmU (BU204_22640, A0A1Q8CLN8)
  N-acetyl-alpha-D-glucosamine 1-phosphate + UTP + H(+) = UDP-N-acetyl-alpha-D-glucosamine + diphosphate [RHEA:13509]
  alpha-D-glucosamine 1-phosphate + acetyl-CoA = N-acetyl-alpha-D-glucosamine 1-phosphate + CoA + H(+) [RHEA:13725]
